L-isoleucine biosynthesis in Acinetobacter gerneri DSM 14967 = CIP 107464 = MTCC 9824

Class: Amino-acid biosynthesis. Proteins placed by automatic annotation (unreviewed entries).

Sub-pathway: 2-oxobutanoate from L-threonine
Step 1 of 1: threonine ammonia-lyase (EC 4.3.1.19). Genes: ilvA (F960_01400, U3H1K1)
  L-threonine = 2-oxobutanoate + NH4(+) [RHEA:22108]

Sub-pathway: L-isoleucine from 2-oxobutanoate
Step 1 of 4: acetolactate synthase (EC 2.2.1.6). Genes: F960_03525 (N8ZEG8), F960_03526 (U3H205)
  2 pyruvate + H(+) = (2S)-2-acetolactate + CO2 [RHEA:25249]
Step 2 of 4: ketol-acid reductoisomerase (NADP(+)) (EC 1.1.1.86); ketol-acid reductoisomerase [NAD(P)(+)] (EC 1.1.1.383). Genes: ilvC (F960_03524, N8ZK62)
  (2R)-2,3-dihydroxy-3-methylbutanoate + NADP(+) = (2S)-2-acetolactate + NADPH + H(+) [RHEA:22068]
  (2R,3R)-2,3-dihydroxy-3-methylpentanoate + NADP(+) = (S)-2-ethyl-2-hydroxy-3-oxobutanoate + NADPH + H(+) [RHEA:13493]
Step 3 of 4: dihydroxy-acid dehydratase (EC 4.2.1.9). Genes: ilvD (F960_04309, N8ZK96)
  (2R,3R)-2,3-dihydroxy-3-methylpentanoate = (S)-3-methyl-2-oxopentanoate + H2O [RHEA:27694]
  (2R)-2,3-dihydroxy-3-methylbutanoate = 3-methyl-2-oxobutanoate + H2O [RHEA:24809]
Step 4 of 4: branched-chain-amino-acid transaminase (EC 2.6.1.42). Genes: ilvE (F960_03495, N8ZKV7)
  L-isoleucine + 2-oxoglutarate = (S)-3-methyl-2-oxopentanoate + L-glutamate [RHEA:24801]
  L-leucine + 2-oxoglutarate = 4-methyl-2-oxopentanoate + L-glutamate [RHEA:18321]
  L-valine + 2-oxoglutarate = 3-methyl-2-oxobutanoate + L-glutamate [RHEA:24813]
